# Carbapenem biosynthesis - Salinibacterium sp. dk2585
KEGG pathway sald00332
Organism: Salinibacterium sp. dk2585 (Prokaryotes > Bacteria > Actinomycetota > Salinibacterium)
Projected from a reference pathway through KEGG orthologs, so not all of it need apply to this organism.
Class: Metabolism > Biosynthesis of other secondary metabolites

Reactions
  L-Glutamate => L-Glutamyl 5-phosphate. ATP + L-Glutamate <=> ADP + L-Glutamyl 5-phosphate (R00239, EC 2.7.2.11). Catalysed by glutamate 5-kinase: proB (FVA74_07520).
  L-Glutamyl 5-phosphate => L-Glutamate 5-semialdehyde. L-Glutamate 5-semialdehyde + Orthophosphate + NADP+ <=> L-Glutamyl 5-phosphate + NADPH + H+ (R03313, EC 1.2.1.41). Catalysed by glutamate-5-semialdehyde dehydrogenase: FVA74_07515.
